Methane metabolism - Paraperibacillus esterisolvens
KEGG pathway pest00680
Organism: Paraperibacillus esterisolvens (Prokaryotes > Bacteria > Bacilli > Paraperibacillus)
The steps and any description are KEGG's general ones. This genome's genes are matched to them by orthology.
Only part of this genome's gene assignments is listed here.
Class: Metabolism > Energy metabolism

Methane is metabolized principally by methanotrophs and methanogens in the global carbon cycle. Methanotrophs consume methane as the only source of carbon, while methanogens produce methane as a metabolic byproduct. Methylotrophs, which are microorganisms that can obtain energy for growth by oxidizing one-carbon compounds, such as methanol and methane, are situated between methanotrophs and methanogens. Methanogens can obtain energy for growth by converting a limited number of substrates to methane under anaerobic conditions. Three types of methanogenic pathways are known: CO2 to methane, methanol to methane, and acetate to methane. Methanogens use 2-mercaptoethanesulfonate (CoM; coenzyme M) as the terminal methyl carrier in methanogenesis and have four enzymes for CoM biosynthesis. Coenzyme B-Coenzyme M heterodisulfide reductase (Hdr), requiring for the final reaction steps of methanogenic pathway, is divided into two types: cytoplasmic HdrABC in most methanogens and membrane-bound HdrED in Methanosarcina species. In methanotrophs and methyltrophs methane is oxidized to form formaldehyde, which is at the diverging point for further oxidation to CO2 for energy source and assimilation for biosynthesis. There are three pathways that convert formaldehyde to C2 or C3 compounds: serine pathway, ribulose monophosphate pathway, and xylulose monophosphate pathway. The first two pathways are found in prokaryotes and the third is found in yeast. As a special case of methylotrophs, various amines can be used as carbon sources in trimethylamine metabolism.

Formaldehyde assimilation, ribulose monophosphate pathway (module M00345, complete in this genome):
(1) D-Ribulose 5-phosphate + Formaldehyde <=> D-arabino-Hex-3-ulose 6-phosphate (R05338, EC 4.1.2.43). Catalysed by 3-hexulose-6-phosphate synthase: hxlA (V1501_07925).
(2) D-arabino-Hex-3-ulose 6-phosphate <=> D-Fructose 6-phosphate (R05339, EC 5.3.1.27). Catalysed by 6-phospho-3-hexuloisomerase: hxlB (V1501_07920).
(3) D-Fructose 6-phosphate => D-Fructose 1,6-bisphosphate. ATP + D-Fructose 6-phosphate <=> ADP + D-Fructose 1,6-bisphosphate (R00756, EC 2.7.1.11). Catalysed by 6-phosphofructokinase 1: pfkA (V1501_16335).
(4) D-Fructose 1,6-bisphosphate <=> D-Glyceraldehyde 3-phosphate. Reaction R01068.

Serine biosynthesis, glycerate-3P => serine (module M00020, partly present):
(1) 3-Phospho-D-glycerate => 3-Phosphonooxypyruvate. 3-Phospho-D-glycerate + NAD+ <=> 3-Phosphonooxypyruvate + NADH + H+ (R01513, EC 1.1.1.95). Catalysed by D-3-phosphoglycerate dehydrogenase / 2-oxoglutarate reductase: serA (V1501_13940).
(2) 3-Phosphonooxypyruvate => O-Phospho-L-serine. O-Phospho-L-serine + 2-Oxoglutarate <=> 3-Phosphonooxypyruvate + L-Glutamate (R04173, EC 2.6.1.52). Catalysed by phosphoserine aminotransferase: serC (V1501_05050).
(3) O-Phospho-L-serine => L-Serine. Reaction R00582.

Further reactions:
Glycine => L-Serine. 5,10-Methylenetetrahydrofolate + Glycine + H2O <=> Tetrahydrofolate + L-Serine (R00945, EC 2.1.2.1). Catalysed by glycine hydroxymethyltransferase: glyA (V1501_20405).
2-Phospho-D-glycerate <=> Phosphoenolpyruvate. 2-Phospho-D-glycerate <=> Phosphoenolpyruvate + H2O (R00658, EC 4.2.1.11). Catalysed by enolase 1/2/3: eno (V1501_18305).
Oxaloacetate => (S)-Malate. (S)-Malate + NAD+ <=> Oxaloacetate + NADH + H+ (R00342, EC 1.1.1.37). Catalysed by malate dehydrogenase: mdh (V1501_16300).
Acetyl phosphate <=> Acetyl-CoA. Acetyl-CoA + Orthophosphate <=> CoA + Acetyl phosphate (R00230, EC 2.3.1.8). Catalysed by phosphate acetyltransferase: pta (V1501_20630).
(2R)-O-Phospho-3-sulfolactate => (2R)-3-Sulfolactate. (2R)-O-Phospho-3-sulfolactate + H2O <=> (2R)-3-Sulfolactate + Orthophosphate (R05789, EC 3.1.3.71). Catalysed by 2-phosphosulfolactate phosphatase: V1501_11815.
(2R)-3-Sulfolactate => 3-Sulfopyruvate. (2R)-3-Sulfolactate + NAD+ <=> 3-Sulfopyruvate + NADH + H+ (R07136, EC 1.1.1.37). Catalysed by malate dehydrogenase: mdh.
D-Fructose 1,6-bisphosphate => D-Fructose 6-phosphate. D-Fructose 1,6-bisphosphate + H2O <=> D-Fructose 6-phosphate + Orthophosphate (R00762, EC 3.1.3.11). Catalysed by fructose-1,6-bisphosphatase II: glpX (V1501_20480).
L-Serine => 5,10-Methylenetetrahydromethanopterin. L-Serine + 5,6,7,8-Tetrahydromethanopterin <=> 5,10-Methylenetetrahydromethanopterin + Glycine + H2O (R09099, EC 2.1.2.1). Catalysed by glycine hydroxymethyltransferase: glyA.
2-Phospho-D-glycerate <=> 3-Phospho-D-glycerate (R01518, EC 5.4.2.11, 5.4.2.12). Catalysed by 2,3-bisphosphoglycerate-dependent phosphoglycerate mutase: V1501_14230; 2,3-bisphosphoglycerate-independent phosphoglycerate mutase: gpmI (V1501_18310).
Formate => CO2. Formate + NAD+ <=> H+ + CO2 + NADH (R00519, EC 1.17.1.9). Catalysed by formate dehydrogenase major subunit: fdhF (V1501_08275), fdhF (V1501_12200).
Formaldehyde => Formate. Formaldehyde + NAD+ + H2O <=> Formate + NADH + H+ (R00604, EC 1.2.1.46). Catalysed by glutathione-independent formaldehyde dehydrogenase: fdhA (V1501_09100).
S-(Hydroxymethyl)glutathione => S-Formylglutathione. S-(Hydroxymethyl)glutathione + NAD+ <=> S-Formylglutathione + NADH + H+ (R06983, EC 1.1.1.284). Catalysed by S-(hydroxymethyl)glutathione dehydrogenase / alcohol dehydrogenase: V1501_21180.

Modules complete in this genome:
Formaldehyde assimilation, ribulose monophosphate pathway (M00345)
